Coenzyme F0 biosynthesis in Streptosporangium roseum DSM 43021

Class: Cofactor biosynthesis. Proteins placed by automatic annotation (unreviewed entries).

Member: 5-amino-6-(D-ribitylamino)uracil--L-tyrosine 4-hydroxyphenyl transferase (EC 2.5.1.147); 7,8-didemethyl-8-hydroxy-5-deazariboflavin synthase (EC 4.3.1.32). Genes: Sros_1376 (D2BEK8)
  5-amino-6-(D-ribitylamino)uracil + L-tyrosine + S-adenosyl-L-methionine = 5-amino-5-(4-hydroxybenzyl)-6-(D-ribitylimino)-5,6-dihydrouracil + 2-iminoacetate + 5'-deoxyadenosine + L-methionine + H(+) [RHEA:55200]
  5-amino-5-(4-hydroxybenzyl)-6-(D-ribitylimino)-5,6-dihydrouracil + S-adenosyl-L-methionine = 7,8-didemethyl-8-hydroxy-5-deazariboflavin + 5'-deoxyadenosine + L-methionine + NH4(+) + H(+) [RHEA:55204]
